Adenosylcobalamin biosynthesis in Albidovulum inexpectatum

Class: Cofactor biosynthesis. Proteins placed by automatic annotation (unreviewed entries).

Sub-pathway: cob(II)yrinate a,c-diamide from precorrin-2 (aerobic route)
Step 9 of 10: hydrogenobyrinic acid a,c-diamide synthase (glutamine-hydrolyzing) (EC 6.3.5.9). Genes: cobB (LV82_00388, A0A2S5JLR7)
  hydrogenobyrinate + 2 L-glutamine + 2 ATP + 2 H2O = hydrogenobyrinate a,c-diamide + 2 L-glutamate + 2 ADP + 2 phosphate + 2 H(+) [RHEA:12544]

Sub-pathway: adenosylcobalamin from cob(II)yrinate a,c-diamide
Step 2 of 7: corrinoid adenosyltransferase (EC 2.5.1.17). Genes: LV82_00172 (A0A2S5JL62), LV82_00401 (A0A2S5JM37)
  2 cob(II)alamin + reduced [electron-transfer flavoprotein] + 2 ATP = 2 adenosylcob(III)alamin + 2 triphosphate + oxidized [electron-transfer flavoprotein] + 3 H(+) [RHEA:28671]
  2 cob(II)yrinate a,c diamide + reduced [electron-transfer flavoprotein] + 2 ATP = 2 adenosylcob(III)yrinate a,c-diamide + 2 triphosphate + oxidized [electron-transfer flavoprotein] + 3 H(+) [RHEA:11528]
Step 5 of 7: adenosylcobinamide-phosphate guanylyltransferase (EC 2.7.7.62); adenosylcobinamide kinase (EC 2.7.1.156). Genes: LV82_02725 (A0A2S5JDI9)
  adenosylcob(III)inamide phosphate + GTP + H(+) = adenosylcob(III)inamide-GDP + diphosphate [RHEA:22712]
  adenosylcob(III)inamide + GTP = adenosylcob(III)inamide phosphate + GDP + H(+) [RHEA:15765]
  adenosylcob(III)inamide + ATP = adenosylcob(III)inamide phosphate + ADP + H(+) [RHEA:15769]
Step 7 of 7: adenosylcobinamide-GDP ribazoletransferase (EC 2.7.8.26). Genes: cobS (LV82_02723, A0A2S5JDI1)
  alpha-ribazole + adenosylcob(III)inamide-GDP = adenosylcob(III)alamin + GMP + H(+) [RHEA:16049]
  alpha-ribazole 5'-phosphate + adenosylcob(III)inamide-GDP = adenosylcob(III)alamin 5'-phosphate + GMP + H(+) [RHEA:23560]

Not placed at a step:
Member: threonine-phosphate decarboxylase (EC 4.1.1.81). Genes: LV82_02729 (A0A2S5JDT7)
  O-phospho-L-threonine + H(+) = (R)-1-aminopropan-2-yl phosphate + CO2 [RHEA:11492]
Other members. Genes: cobD (LV82_02728, A0A2S5JDJ3), LV82_00389 (A0A2S5JLN1), LV82_00391 (A0A2S5JLU8), cobQ (LV82_00402, A0A2S5JLV7), LV82_00392 (A0A2S5JLY5), LV82_00394 (A0A2S5JM07), LV82_00395 (A0A2S5JM22), LV82_00393 (A0A2S5JM40)
